A KEGG organism pathway
Organism: Akkermansia massiliensis (Prokaryotes > Bacteria > Verrucomicrobiota > Akkermansia)
The steps and any description are KEGG's general ones. This genome's genes are matched to them by orthology.

Genes:
secY (J5W79_05190): preprotein translocase subunit SecY [K03076]
J5W79_04610: preprotein translocase subunit SecE [K03073]
secG (J5W79_06330): preprotein translocase subunit SecG [K03075]
secD (J5W79_08685): protein translocase subunit SecD [K12257]
yajC (J5W79_01800): preprotein translocase subunit YajC [K03210]
yidC (J5W79_03500): membrane protein insertase YidC [K03217]
secA (J5W79_12965): preprotein translocase subunit SecA [K03070; EC 7.4.2.8]
ffh (J5W79_12630): signal recognition particle protein [K03106; EC 3.6.5.4]
ftsY (J5W79_02620): signal recognition particle-docking protein FtsY [K03110]
J5W79_01575: twin-arginine translocase TatA/TatE family subunit [K03116]
tatC (J5W79_11505): twin-arginine translocase subunit TatC [K03118]
lepB (J5W79_08480): signal peptidase I [K03100; EC 3.4.21.89]
J5W79_01265: signal peptidase II [K03101; EC 3.4.23.36]

The pathway described above: Protein export - Akkermansia massiliensis
KEGG pathway amak03060
Class: Genetic Information Processing > Folding, sorting and degradation

The protein export is the active transport of proteins from the cytoplasm to the exterior of the cell, or to the periplasmic compartment in Gram-negative bacteria. The sec dependent pathway is the general protein export system that transports newly synthesized proteins into or across the cell membrane. The translocation channel is formed from a conserved trimeric membrane protein complex, called the Sec61/SecY complex. The twin-arginine translocation (Tat) pathway is another protein transport system that transports folded proteins in bacteria, archaea, and chloroplasts. Many Tat systems comprise three functionally different membrane proteins, TatA, TatB, and TatC, but TatA and TatE seem to have overlapping functions, with TatA having by far the more important role.
